MapMan bin: Vesicle trafficking > exocytic trafficking > Exocyst complex
Species: Schrenkiella parvula
Database: MapMan bin assignment (PLAZA 5.0)
Identifier: 22.5.1
Parent bin: Vesicle trafficking > exocytic trafficking
Child terms with annotated genes: Vesicle trafficking > exocytic trafficking > Exocyst complex > component EXO70 (21); Vesicle trafficking > exocytic trafficking > Exocyst complex > component SEC3 (1); Vesicle trafficking > exocytic trafficking > Exocyst complex > component SEC5 (2); Vesicle trafficking > exocytic trafficking > Exocyst complex > component SEC6 (2); Vesicle trafficking > exocytic trafficking > Exocyst complex > component SEC8 (1); Vesicle trafficking > exocytic trafficking > Exocyst complex > component SEC10 (1); Vesicle trafficking > exocytic trafficking > Exocyst complex > component SEC15 (3); Vesicle trafficking > exocytic trafficking > Exocyst complex > component EXO84 (3)

Vesicle trafficking > exocytic trafficking > Exocyst complex > component EXO70 (21):
Sp1g06470, Sp1g38280, Sp1g40530, Sp2g18000, Sp2g24320, Sp3g07870, Sp3g07880, Sp3g12350, Sp4g11500, Sp4g11510, Sp5g07270, Sp5g27550, Sp6g12530, Sp6g14590, Sp6g20120, Sp6g21400, Sp6g30010, Sp6g30830, Sp6g39210, Sp7g29370, SpUn0015_0110

Vesicle trafficking > exocytic trafficking > Exocyst complex > component SEC3 (1):
Sp1g34560

Vesicle trafficking > exocytic trafficking > Exocyst complex > component SEC5 (2):
- Sp1g18810
- Sp5g31980

Vesicle trafficking > exocytic trafficking > Exocyst complex > component SEC6 (2):
- Sp5g26850
- SpUn0020_0120

Vesicle trafficking > exocytic trafficking > Exocyst complex > component SEC8 (1):
Sp3g08650

Vesicle trafficking > exocytic trafficking > Exocyst complex > component SEC10 (1):
Sp6g31270

Vesicle trafficking > exocytic trafficking > Exocyst complex > component SEC15 (3):
- Sp6g02230
- Sp4g23250
- Sp5g05910

Vesicle trafficking > exocytic trafficking > Exocyst complex > component EXO84 (3):
Sp1g08810, Sp6g11280, Sp1g08990
